One subsystem of EMBL GEMs Succinispira mobilis DSM 6222, a genome-scale metabolic model of Succinispira mobilis DSM 6222: 4 reactions and 4 genes.
The model file names no subsystems; reactions are grouped by the subsystem or pathway that their identifiers have in BiGG, VMH, KEGG or MetaCyc, so a group may be only a fragment of its pathway.

1. Histidinol phosphate transaminase, EC 2.6.1.9
   L-Glutamate + 3-(Imidazol-4-yl)-2-oxopropyl phosphate -> 2-Oxoglutarate + H+ + L-Histidinol phosphate  (cytosol)
   Genes: WP_019880415.1

2. Ornithine transacetylase, EC 2.3.1.35
   N2-Acetyl-L-ornithine + L-Glutamate <-> N-Acetyl-L-glutamate + L Ornithine  (cytosol)
   Genes: WP_019879103.1

3. Ornithine carbamoyltransferase, EC 2.1.3.3
   Carbamoyl phosphate + L Ornithine <-> L-Citrulline + H+ + Phosphate  (cytosol)
   Genes: WP_019880001.1

4. Phosphoribosyl AMP cyclohydrolase, EC 3.5.4.19
   H+ + H2O + 1-(5-Phosphoribosyl)-AMP -> 1-(5-Phosphoribosyl)-5-[(5-phosphoribosylamino)methylideneamino]imidazole-4-carboxamide  (cytosol)
   Genes: WP_019880418.1

Subsystem: Amino acids and related molecules